Cytoskeleton organisation > actin and tubulin folding > Prefoldin co-chaperone complex > component PFD6
Salvia bowleyana, MapMan bin assignment (PLAZA 5.0)

Identifier: 20.3.2.6
Parent bin: Cytoskeleton organisation > actin and tubulin folding > Prefoldin co-chaperone complex

Genes assigned to this bin (1):
- SalBow8G3614
